MapMan bin: RNA processing > RNA modification > methylthiolation
Species: Amborella trichopoda
Database: MapMan bin assignment (PLAZA 5.0)
Identifier: 16.5.6
Parent bin: RNA processing > RNA modification
Child terms with annotated genes: RNA processing > RNA modification > methylthiolation > tRNA methylthiotransferase (1)

RNA processing > RNA modification > methylthiolation > tRNA methylthiotransferase (1):
ATR1134G072
